MapMan bin: Protein modification > targeting peptide maturation > endomembrane system > site-2 protease (S2P)
Species: Miscanthus sinensis
Database: MapMan bin assignment (PLAZA 5.0)
Identifier: 18.11.1.3
Parent bin: Protein modification > targeting peptide maturation > endomembrane system

Genes assigned to this bin (2):
- Misin05G230800
- Misin06G203800
